One subsystem of EMBL GEMs Maribacter forsetii DSM 18668, a genome-scale metabolic model of Maribacter forsetii DSM 18668: 4 reactions and 3 genes.
The model file names no subsystems; reactions are grouped by the subsystem or pathway that their identifiers have in BiGG, VMH, KEGG or MetaCyc, so a group may be only a fragment of its pathway.

1. DCMP deaminase, EC 3.5.4.12
   DCMP + H+ + H2O <=> DUMP + Ammonium  (cytosol)
   Genes: WP_036151235.1

2. ITP:cytidine 5'-phosphotransferase, EC 2.7.1.48
   Cytidine + ITP => CMP + H+ + IDP  (cytosol)
   Genes: WP_036153455.1

3. Pyruvate kinase(5), EC 2.7.1.40
   H+ + IDP + Phosphoenolpyruvate => ITP + Pyruvate  (cytosol)
   Genes: WP_036157462.1

4. Uridine kinase (ITP:Uridine), EC 2.7.1.48
   ITP + Uridine => H+ + IDP + UMP  (cytosol)
   Genes: WP_036153455.1

Genes: WP_036151235.1, WP_036153455.1, WP_036157462.1

Subsystem: Pyrimidine metabolism